Organism: Oryctolagus cuniculus. Proteins placed by automatic annotation (unreviewed entries).

Sub-pathway: L-cysteine from L-homocysteine and L-serine
Step 1 of 2: cystathionine beta-synthase (EC 4.2.1.22). Genes: ENSOCUG00000017653.4 (G1TE53)
  L-homocysteine + L-serine = L,L-cystathionine + H2O [RHEA:10112]
Step 2 of 2: cystathionine gamma-lyase (EC 4.4.1.1); homocysteine desulfhydrase (EC 4.4.1.2). Genes: ENSOCUG00000007526.4 (A0A5F9CWM7)
  L,L-cystathionine + H2O = 2-oxobutanoate + L-cysteine + NH4(+) [RHEA:14005]
  L-homoserine = 2-oxobutanoate + NH4(+) [RHEA:24923]
  L-homocysteine + H2O = 2-oxobutanoate + hydrogen sulfide + NH4(+) + H(+) [RHEA:14501]
  L-cysteine + H2O = hydrogen sulfide + pyruvate + NH4(+) + H(+) [RHEA:24931]
  L-selenocystathionine + H2O = L-selenocysteine + 2-oxobutanoate + NH4(+) [RHEA:31151]
Step 2 of 2: cystathionine gamma-lyase (EC 4.4.1.1); homocysteine desulfhydrase (EC 4.4.1.2). Genes: ENSOCUG00000007526.4 (G1ST90)
  L,L-cystathionine + H2O = 2-oxobutanoate + L-cysteine + NH4(+) [RHEA:14005]
  L-cysteine + H2O = hydrogen sulfide + pyruvate + NH4(+) + H(+) [RHEA:24931]
  L-homocysteine + H2O = 2-oxobutanoate + hydrogen sulfide + NH4(+) + H(+) [RHEA:14501]
  L-homoserine = 2-oxobutanoate + NH4(+) [RHEA:24923]
  L-selenocystathionine + H2O = L-selenocysteine + 2-oxobutanoate + NH4(+) [RHEA:31151]

Pathway: L-cysteine biosynthesis (amino-acid biosynthesis) in Oryctolagus cuniculus.
